# External stimuli response > light > red/far red light > phytochrome-mediated agravitropism > regulator (GIL1)

Organism: Gossypium hirsutum
Source: MapMan bin assignment (PLAZA 5.0)

Genes assigned to this bin (2):
- Gohir.A05G090800
- Gohir.D05G091800

Identifier: 26.1.1.8.1
Parent bin: External stimuli response > light > red/far red light > phytochrome-mediated agravitropism
